Carbohydrate-active enzymes of one genome, by CAZy family (locus or protein name [GenBank protein]).
Glycoside Hydrolases (GH) in 29 proteins; GlycosylTransferases (GT) in 56 proteins; Carbohydrate Esterases (CE) in 11 proteins; Auxiliary Activitys (AA) in 2 proteins; Carbohydrate-Binding Modules (CBM) in 13 proteins

GH4 (1): B7P25_26920 [ARZ65229.1]
GH8 (1): B7P25_13530 [ARZ62768.1]
GH13 (5): B7P25_02250 [ARZ60713.1]; B7P25_03365 [ARZ60913.1]; B7P25_20865 [ARZ64125.1]; B7P25_17835 [ARZ63554.1]; B7P25_06025 [ARZ61388.1]
GH18 (1): B7P25_19180 [ARZ63806.1]
GH18+CBM2 (1): B7P25_02320 [ARZ60727.1]
GH18+CE4+GT2 (1): B7P25_17530 [ARZ63497.1]
GH23 (3): B7P25_08745 [ARZ61891.1]; B7P25_18110 [ARZ63603.1]; B7P25_18120 [ARZ63605.1]
GH25 (3): B7P25_14160 [ARZ62881.1]; B7P25_18115 [ARZ63604.1]; B7P25_17630 [ARZ63514.1]
GH73 (1): B7P25_02390 [ARZ65528.1]
GH113 (1): B7P25_16545 [ARZ63323.1]
GH126 (1): B7P25_26995 [ARZ65244.1]
GH170 (3): B7P25_04395 [ARZ61090.1]; B7P25_04215 [ARZ61055.1]; B7P25_04245 [ARZ61061.1]
GHnc (2): B7P25_10075 [ARZ62135.1]; B7P25_10025 [ARZ62130.1]
GT1 (3): B7P25_14115 [ARZ62874.1]; B7P25_10730 [ARZ62256.1]; B7P25_13350 [ARZ62737.1]
GT2 (10): B7P25_11740 [ARZ62446.1]; B7P25_06310 [ARZ61437.1]; B7P25_28105 [ARZ65460.1]; B7P25_27105 [ARZ65264.1]; B7P25_17545 [ARZ63500.1]; B7P25_19015 [ARZ63775.1]; B7P25_25540 [ARZ64980.1]; B7P25_25560 [ARZ64983.1]; B7P25_19040 [ARZ63779.1]; B7P25_06290 [ARZ65547.1]
GT2+GT2 (7): B7P25_15270 [ARZ63093.1]; B7P25_02645 [ARZ60790.1]; B7P25_02630 [ARZ60787.1]; B7P25_15255 [ARZ63090.1]; B7P25_09880 [ARZ62102.1]; B7P25_17985 [ARZ63580.1]; B7P25_15275 [ARZ63094.1]
GT4 (12): B7P25_27285 [ARZ65300.1]; B7P25_19000 [ARZ63772.1]; B7P25_27305 [ARZ65304.1]; B7P25_19045 [ARZ63780.1]; B7P25_19020 [ARZ65629.1]; B7P25_28070 [ARZ65453.1]; B7P25_08095 [ARZ61772.1]; B7P25_19050 [ARZ63781.1]; B7P25_24710 [ARZ64848.1]; B7P25_27290 [ARZ65301.1]; B7P25_19010 [ARZ63774.1]; B7P25_25520 [ARZ64976.1]
GT4+GT2 (1): B7P25_01700 [ARZ60619.1]
GT5 (1): B7P25_25215 [ARZ65660.1]
GT8 (1): B7P25_19025 [ARZ63776.1]
GT26 (2): B7P25_28065 [ARZ65452.1]; B7P25_14485 [ARZ62944.1]
GT28 (3): B7P25_02665 [ARZ60794.1]; B7P25_20305 [ARZ65631.1]; B7P25_22115 [ARZ64360.1]
GT32 (1): B7P25_19030 [ARZ63777.1]
GT35 (1): B7P25_25210 [ARZ64943.1]
GT51 (6): B7P25_07680 [ARZ61694.1]; B7P25_02910 [ARZ60825.1]; B7P25_27840 [ARZ65407.1]; B7P25_12040 [ARZ62502.1]; B7P25_08170 [ARZ61787.1]; B7P25_05630 [ARZ61313.1]
GT119 (4): B7P25_20310 [ARZ64020.1]; B7P25_20500 [ARZ64056.1]; B7P25_21625 [ARZ64267.1]; B7P25_06285 [ARZ61433.1]
GT122 (1): B7P25_19035 [ARZ63778.1]
GTnc (1): B7P25_17955 (fragment) [ARZ65623.1]
CE4 (9): B7P25_09970 [ARZ62119.1]; B7P25_18515 [ARZ63680.1]; B7P25_26895 [ARZ65224.1]; B7P25_14850 [ARZ63015.1]; B7P25_09380 [ARZ62010.1]; B7P25_02530 [ARZ60767.1]; B7P25_19770 [ARZ63915.1]; B7P25_00890 [ARZ60501.1]; B7P25_10100 [ARZ62139.1]
CE14 (1): B7P25_08090 [ARZ61771.1]
AA10 (1): B7P25_14280 [ARZ62905.1]
AA10+CBM5 (1): B7P25_14110 [ARZ62873.1]
CBM34+GH13 (1): B7P25_20860 [ARZ64124.1]
CBM41+CBM48+GH13 (1): B7P25_13785 [ARZ62816.1]
CBM48+GH13 (1): B7P25_25230 [ARZ64946.1]
CBM50 (3): B7P25_23165 [ARZ64557.1]; B7P25_07810 [ARZ61718.1]; B7P25_07845 [ARZ61725.1]
CBM50+CBM50 (1): B7P25_19370 [ARZ63842.1]
CBM50+CBM50+GH18 (1): B7P25_18460 [ARZ63669.1]
CBM68+CBM48+GH13 (1): B7P25_24405 [ARZ64788.1]

Together, these records describe Bacillus thuringiensis BM-BT15426.